Organism: Kaustia mangrovi. Proteins placed by automatic annotation (unreviewed entries).

Other members. Genes: shc (HW532_17945, A0A7S8HD86)

Pathway: hopanoid biosynthesis (secondary metabolite biosynthesis) in Kaustia mangrovi.
